Menaquinone biosynthesis in Cedecea lapagei

Class: Quinol/quinone metabolism. Proteins placed by automatic annotation (unreviewed entries).

Sub-pathway: menaquinol from 1,4-dihydroxy-2-naphthoate
Step 1 of 2: 1,4-dihydroxy-2-naphthoate polyprenyltransferase (EC 2.5.1.74). Genes: menA (NCTC11466_04493, A0A447V8C1)
  an all-trans-polyprenyl diphosphate + 1,4-dihydroxy-2-naphthoate + H(+) = a 2-demethylmenaquinol + CO2 + diphosphate [RHEA:26478]
Step 2 of 2: demethylmenaquinone methyltransferase (EC 2.1.1.163); 2-methoxy-6-polyprenyl-1,4-benzoquinol methylase (EC 2.1.1.201). Genes: ubiE (NCTC11466_04395, A0A3S4IHA3)
  a 2-demethylmenaquinol + S-adenosyl-L-methionine = a menaquinol + S-adenosyl-L-homocysteine + H(+) [RHEA:42640]
  a 2-methoxy-6-(all-trans-polyprenyl)benzene-1,4-diol + S-adenosyl-L-methionine = a 5-methoxy-2-methyl-3-(all-trans-polyprenyl)benzene-1,4-diol + S-adenosyl-L-homocysteine + H(+) [RHEA:28286]

Not placed at a step:
Member: o-succinylbenzoate synthase (EC 4.2.1.113). Genes: menC (NCTC11466_01328, A0A3S4J1J6)
  (1R,6R)-6-hydroxy-2-succinyl-cyclohexa-2,4-diene-1-carboxylate = 2-succinylbenzoate + H2O [RHEA:10196]
Member: isochorismate synthase (EC 5.4.4.2). Genes: menF (NCTC11466_01324, A0A3S4ILM0)
  chorismate = isochorismate [RHEA:18985]
Member: 2-succinyl-5-enolpyruvyl-6-hydroxy-3-cyclohexene-1-carboxylic-acid synthase (EC 2.2.1.9). Genes: menD (NCTC11466_01325, A0A3S4IGK4)
  isochorismate + 2-oxoglutarate + H(+) = 5-enolpyruvoyl-6-hydroxy-2-succinyl-cyclohex-3-ene-1-carboxylate + CO2 [RHEA:25593]
Member: 2-succinyl-6-hydroxy-2,4-cyclohexadiene-1-carboxylate synthase (EC 4.2.99.20). Genes: menH (NCTC11466_01326, A0A3S4MCR9)
  5-enolpyruvoyl-6-hydroxy-2-succinyl-cyclohex-3-ene-1-carboxylate = (1R,6R)-6-hydroxy-2-succinyl-cyclohexa-2,4-diene-1-carboxylate + pyruvate [RHEA:25597]
Member: 1,4-dihydroxy-2-naphthoyl-CoA hydrolase (EC 3.1.2.28). Genes: ydiI (NCTC11466_02620, A0A447V377)
  1,4-dihydroxy-2-naphthoyl-CoA + H2O = 1,4-dihydroxy-2-naphthoate + CoA + H(+) [RHEA:26309]
Member: 1,4-dihydroxy-2-naphthoyl-CoA synthase (EC 4.1.3.36). Genes: menB (NCTC11466_01327, A0A3S4JXW8)
  2-succinylbenzoyl-CoA + H(+) = 1,4-dihydroxy-2-naphthoyl-CoA + H2O [RHEA:26562]
